A KEGG organism pathway
Organism: Micromonospora maris (Prokaryotes > Bacteria > Actinomycetota > Micromonospora)
Genes are placed on KEGG's reference pathway by orthology. The organism may not use every step.

Reaction sequence 1
1. Pyruvate + Thiamin diphosphate => 2-(alpha-Hydroxyethyl)thiamine diphosphate. Pyruvate + Thiamin diphosphate <=> 2-(alpha-Hydroxyethyl)thiamine diphosphate + CO2 (R00014, EC 1.2.4.1). Catalysed by pyruvate dehydrogenase E1 component: aceE (VAB18032_27731), VAB18032_11110.
2. 2-(alpha-Hydroxyethyl)thiamine diphosphate + Enzyme N6-(lipoyl)lysine <=> [Dihydrolipoyllysine-residue acetyltransferase] S-acetyldihydrolipoyllysine + Thiamin diphosphate (R03270, EC 1.2.4.1). Catalysed by pyruvate dehydrogenase E1 component: aceE, VAB18032_11110.
3. [Dihydrolipoyllysine-residue acetyltransferase] S-acetyldihydrolipoyllysine => Acetyl-CoA + Enzyme N6-(dihydrolipoyl)lysine. Acetyl-CoA + Enzyme N6-(dihydrolipoyl)lysine <=> CoA + [Dihydrolipoyllysine-residue acetyltransferase] S-acetyldihydrolipoyllysine (R02569, EC 2.3.1.12). Catalysed by pyruvate dehydrogenase E2 component (dihydrolipoyllysine-residue acetyltransferase): VAB18032_27396.
  Alternative to steps 1-3: Pyruvate => Acetyl-CoA. Pyruvate + CoA + NAD+ <=> Acetyl-CoA + CO2 + NADH + H+ (R00209, EC 1.2.1.104). Catalysed by pyruvate dehydrogenase E1 component: aceE, VAB18032_11110; dihydrolipoyl dehydrogenase: VAB18032_27391; pyruvate dehydrogenase E2 component (dihydrolipoyllysine-residue acetyltransferase): VAB18032_27396.
4. Enzyme N6-(dihydrolipoyl)lysine <=> Enzyme N6-(lipoyl)lysine. Enzyme N6-(dihydrolipoyl)lysine + NAD+ <=> Enzyme N6-(lipoyl)lysine + NADH + H+ (R07618, EC 1.8.1.4). Catalysed by dihydrolipoyl dehydrogenase: VAB18032_27391.

Reaction sequence 2
1. Octanoyl-[acp] => [Lipoyl-carrier protein E2]-N6-octanoyl-L-lysine. Octanoyl-[acp] + Lipoyl-carrier protein E2 <=> [Lipoyl-carrier protein E2]-N6-octanoyl-L-lysine + Acyl-carrier protein (R12427, EC 2.3.1.181). Catalysed by lipoyl(octanoyl) transferase: VAB18032_27431.
2. [Lipoyl-carrier protein E2]-N6-octanoyl-L-lysine => Enzyme N6-(dihydrolipoyl)lysine. [Lipoyl-carrier protein E2]-N6-octanoyl-L-lysine + [Fe-S] cluster scaffold protein carrying a [4Fe-4S]2+ cluster + 2 S-Adenosyl-L-methionine + 2 Reduced [2Fe-2S] ferredoxin + 8 H+ <=> Enzyme N6-(dihydrolipoyl)lysine + [Fe-S] cluster scaffold protein + 2 Hydrogen sulfide + 4 Fe2+ + 2 L-Methionine + 2 5'-Deoxyadenosine + 2 Oxidized [2Fe-2S] ferredoxin (R12423, EC 2.8.1.8). Catalysed by lipoyl synthase: VAB18032_27441.
3. From the substrate of step 1: Octanoyl-[acp] => [Glycine cleavage system H]-N6-octanoyl-L-lysine. Octanoyl-[acp] + Glycine cleavage system H <=> [Glycine cleavage system H]-N6-octanoyl-L-lysine + Acyl-carrier protein (R12428, EC 2.3.1.181). Catalysed by lipoyl(octanoyl) transferase: VAB18032_27431.
4. [Glycine cleavage system H]-N6-octanoyl-L-lysine => Dihydrolipoylprotein. [Glycine cleavage system H]-N6-octanoyl-L-lysine + [Fe-S] cluster scaffold protein carrying a [4Fe-4S]2+ cluster + 2 S-Adenosyl-L-methionine + 2 Reduced [2Fe-2S] ferredoxin + 8 H+ <=> Dihydrolipoylprotein + [Fe-S] cluster scaffold protein + 2 Hydrogen sulfide + 4 Fe2+ + 2 L-Methionine + 2 5'-Deoxyadenosine + 2 Oxidized [2Fe-2S] ferredoxin (R12424, EC 2.8.1.8). Catalysed by lipoyl synthase: VAB18032_27441.

Reaction sequence 3
1. Glycine + Lipoylprotein <=> [Protein]-S8-aminomethyldihydrolipoyllysine + CO2 (R03425, EC 1.4.4.2). Catalysed by glycine cleavage system P protein (glycine dehydrogenase): VAB18032_20770.
2. [Protein]-S8-aminomethyldihydrolipoyllysine + Tetrahydrofolate <=> Dihydrolipoylprotein + 5,10-Methylenetetrahydrofolate + Ammonia (R04125, EC 2.1.2.10). Catalysed by glycine cleavage system T protein (aminomethyltransferase): gcvT (VAB18032_27376).
3. Dihydrolipoylprotein <=> Lipoylprotein. Dihydrolipoylprotein + NAD+ <=> Lipoylprotein + NADH + H+ (R03815, EC 1.8.1.4). Catalysed by dihydrolipoyl dehydrogenase: VAB18032_27391.
4. From the substrate of step 2: Glycine + Tetrahydrofolate => Ammonia + 5,10-Methylenetetrahydrofolate. Glycine + Tetrahydrofolate + NAD+ <=> 5,10-Methylenetetrahydrofolate + Ammonia + CO2 + NADH + H+ (R01221, EC 1.4.1.27). Catalysed by glycine cleavage system P protein (glycine dehydrogenase): VAB18032_20770; dihydrolipoyl dehydrogenase: VAB18032_27391; glycine cleavage system T protein (aminomethyltransferase): gcvT; glycine cleavage system H protein: VAB18032_20815.

Further reactions
  Links Enzyme N6-(dihydrolipoyl)lysine + 2-Methylpropanoyl-CoA and [Dihydrolipoyllysine-residue (2-methylpropanoyl)transferase] S-(2-methylpropanoyl)dihydrolipoyllysine. 2-Methylpropanoyl-CoA + Enzyme N6-(dihydrolipoyl)lysine <=> CoA + [Dihydrolipoyllysine-residue (2-methylpropanoyl)transferase] S-(2-methylpropanoyl)dihydrolipoyllysine (R02662, EC 2.3.1.168). Catalysed by 2-oxoisovalerate dehydrogenase E2 component (dihydrolipoyl transacylase): VAB18032_05030, VAB18032_23695.
  Links Enzyme N6-(dihydrolipoyl)lysine + (S)-2-Methylbutanoyl-CoA and [Dihydrolipoyllysine-residue (2-methylpropanoyl)transferase] S-(2-methylbutanoyl)dihydrolipoyllysine. (S)-2-Methylbutanoyl-CoA + Enzyme N6-(dihydrolipoyl)lysine <=> CoA + [Dihydrolipoyllysine-residue (2-methylpropanoyl)transferase] S-(2-methylbutanoyl)dihydrolipoyllysine (R03174, EC 2.3.1.168). Catalysed by 2-oxoisovalerate dehydrogenase E2 component (dihydrolipoyl transacylase): VAB18032_05030, VAB18032_23695.
  Links Enzyme N6-(dihydrolipoyl)lysine + 3-Methylbutanoyl-CoA and [Dihydrolipoyllysine-residue (2-methylpropanoyl)transferase] S-(3-methylbutanoyl)dihydrolipoyllysine. 3-Methylbutanoyl-CoA + Enzyme N6-(dihydrolipoyl)lysine <=> CoA + [Dihydrolipoyllysine-residue (2-methylpropanoyl)transferase] S-(3-methylbutanoyl)dihydrolipoyllysine (R04097, EC 2.3.1.168). Catalysed by 2-oxoisovalerate dehydrogenase E2 component (dihydrolipoyl transacylase): VAB18032_05030, VAB18032_23695.
  2-Oxoglutarate + Thiamin diphosphate => 3-Carboxy-1-hydroxypropyl-ThPP. 2-Oxoglutarate + Thiamin diphosphate <=> 3-Carboxy-1-hydroxypropyl-ThPP + CO2 (R00621, EC 1.2.4.2). Catalysed by multifunctional 2-oxoglutarate metabolism enzyme: kgd (VAB18032_29961).
  3-Carboxy-1-hydroxypropyl-ThPP + Enzyme N6-(lipoyl)lysine <=> [Dihydrolipoyllysine-residue succinyltransferase] S-succinyldihydrolipoyllysine + Thiamin diphosphate (R03316, EC 1.2.4.2). Catalysed by multifunctional 2-oxoglutarate metabolism enzyme: kgd.
  Links Thiamin diphosphate + 3-Methyl-2-oxobutanoic acid and 2-Methyl-1-hydroxypropyl-ThPP. 3-Methyl-2-oxobutanoic acid + Thiamin diphosphate <=> 2-Methyl-1-hydroxypropyl-ThPP + CO2 (R07599, EC 1.2.4.4). Catalysed by 2-oxoisovalerate dehydrogenase E1 component subunit alpha: VAB18032_23705, VAB18032_05040; 2-oxoisovalerate dehydrogenase E1 component subunit beta: VAB18032_23700, VAB18032_05035; 2-oxoisovalerate dehydrogenase E1 component: VAB18032_27721.
  Links 2-Methyl-1-hydroxypropyl-ThPP + Enzyme N6-(lipoyl)lysine and Thiamin diphosphate + [Dihydrolipoyllysine-residue (2-methylpropanoyl)transferase] S-(2-methylpropanoyl)dihydrolipoyllysine. 2-Methyl-1-hydroxypropyl-ThPP + Enzyme N6-(lipoyl)lysine <=> [Dihydrolipoyllysine-residue (2-methylpropanoyl)transferase] S-(2-methylpropanoyl)dihydrolipoyllysine + Thiamin diphosphate (R07600, EC 1.2.4.4). Catalysed by 2-oxoisovalerate dehydrogenase E1 component subunit alpha: VAB18032_23705, VAB18032_05040; 2-oxoisovalerate dehydrogenase E1 component subunit beta: VAB18032_23700, VAB18032_05035; 2-oxoisovalerate dehydrogenase E1 component: VAB18032_27721.
  Links Thiamin diphosphate + 4-Methyl-2-oxopentanoate and 3-Methyl-1-hydroxybutyl-ThPP. 4-Methyl-2-oxopentanoate + Thiamin diphosphate <=> 3-Methyl-1-hydroxybutyl-ThPP + CO2 (R07601, EC 1.2.4.4). Catalysed by 2-oxoisovalerate dehydrogenase E1 component subunit alpha: VAB18032_23705, VAB18032_05040; 2-oxoisovalerate dehydrogenase E1 component subunit beta: VAB18032_23700, VAB18032_05035; 2-oxoisovalerate dehydrogenase E1 component: VAB18032_27721.
  Links 3-Methyl-1-hydroxybutyl-ThPP + Enzyme N6-(lipoyl)lysine and Thiamin diphosphate + [Dihydrolipoyllysine-residue (2-methylpropanoyl)transferase] S-(3-methylbutanoyl)dihydrolipoyllysine. 3-Methyl-1-hydroxybutyl-ThPP + Enzyme N6-(lipoyl)lysine <=> [Dihydrolipoyllysine-residue (2-methylpropanoyl)transferase] S-(3-methylbutanoyl)dihydrolipoyllysine + Thiamin diphosphate (R07602, EC 1.2.4.4). Catalysed by 2-oxoisovalerate dehydrogenase E1 component subunit alpha: VAB18032_23705, VAB18032_05040; 2-oxoisovalerate dehydrogenase E1 component subunit beta: VAB18032_23700, VAB18032_05035; 2-oxoisovalerate dehydrogenase E1 component: VAB18032_27721.
  Links Thiamin diphosphate + (S)-3-Methyl-2-oxopentanoic acid and 2-Methyl-1-hydroxybutyl-ThPP. (S)-3-Methyl-2-oxopentanoic acid + Thiamin diphosphate <=> 2-Methyl-1-hydroxybutyl-ThPP + CO2 (R07603, EC 1.2.4.4). Catalysed by 2-oxoisovalerate dehydrogenase E1 component subunit alpha: VAB18032_23705, VAB18032_05040; 2-oxoisovalerate dehydrogenase E1 component subunit beta: VAB18032_23700, VAB18032_05035; 2-oxoisovalerate dehydrogenase E1 component: VAB18032_27721.
  Links 2-Methyl-1-hydroxybutyl-ThPP + Enzyme N6-(lipoyl)lysine and Thiamin diphosphate + [Dihydrolipoyllysine-residue (2-methylpropanoyl)transferase] S-(2-methylbutanoyl)dihydrolipoyllysine. 2-Methyl-1-hydroxybutyl-ThPP + Enzyme N6-(lipoyl)lysine <=> [Dihydrolipoyllysine-residue (2-methylpropanoyl)transferase] S-(2-methylbutanoyl)dihydrolipoyllysine + Thiamin diphosphate (R07604, EC 1.2.4.4). Catalysed by 2-oxoisovalerate dehydrogenase E1 component subunit alpha: VAB18032_23705, VAB18032_05040; 2-oxoisovalerate dehydrogenase E1 component subunit beta: VAB18032_23700, VAB18032_05035; 2-oxoisovalerate dehydrogenase E1 component: VAB18032_27721.
  [Dihydrolipoyllysine-residue succinyltransferase] S-succinyldihydrolipoyllysine => Succinyl-CoA + Enzyme N6-(dihydrolipoyl)lysine. Succinyl-CoA + Enzyme N6-(dihydrolipoyl)lysine <=> CoA + [Dihydrolipoyllysine-residue succinyltransferase] S-succinyldihydrolipoyllysine (R02570, EC 2.3.1.61). Catalysed by multifunctional 2-oxoglutarate metabolism enzyme: kgd.

Name of this pathway: Lipoic acid metabolism - Micromonospora maris
KEGG pathway vma00785
Class: Metabolism > Metabolism of cofactors and vitamins

Modules complete in this genome
  Glycine cleavage system (M00621)
  Pyruvate oxidation, pyruvate => acetyl-CoA (M00307)
  Lipoic acid biosynthesis, plants and bacteria, octanoyl-ACP => dihydrolipoyl-E2/H (M00881)
